Organism: Corynebacterium oculi. Proteins placed by automatic annotation (unreviewed entries).

Other members. Genes: acpP (Cocul_00276, A0A0Q0UBA6)

Pathway: fatty acid biosynthesis (lipid metabolism) in Corynebacterium oculi.
